EMBL GEMs Dietzia maris DSM 43672: Redox Metabolism
Organism: Dietzia maris DSM 43672
6 reactions and 6 genes.
The model file names no subsystems; reactions are grouped by the subsystem or pathway that their identifiers have in BiGG, VMH, KEGG or MetaCyc, so a group may be only a fragment of its pathway.

1. Aldehyde dehydrogenase  formaldehyde  NAD, EC 1.2.1.46
   Formaldehyde + H2O + Nicotinamide adenine dinucleotide -> Formate + 2 H+ + Nicotinamide adenine dinucleotide - reduced  (cytosol)
   Genes: WP_061915533.1 or WP_061915614.1 or WP_063935101.1

2. BMNMSHS
   Mycothiol (reduced) + Bimane -> 2 H+ + Bimane conjugated mycothiol (mtb)  (cytosol)

3. Cys-1D-myo-inositol 2-deoxy-D-glucopyranoside synthase
   ATP + L-Cysteine + 1D-myo-inositol 2-deoxy-D-glucopyranoside -> AMP + 2 H+ + Diphosphate + Cys-1D-myo-inositol 2-deoxy-D-glucopyranoside  (cytosol)
   Genes: WP_061915057.1

4. Formyl coa hydrolase, EC 3.1.2.10
   Formyl-CoA + H2O -> Coenzyme A + Formate + H+  (cytosol)
   Genes: WP_061228687.1

5. MYCTR
   Nicotinamide adenine dinucleotide phosphate + 2 Mycothiol (reduced) <-> H+ + Nicotinamide adenine dinucleotide phosphate - reduced + Mycothiol (oxidized - dimer)  (cytosol)
   Genes: WP_063935243.1

6. MYCTR2
   Oxidized glutathione + 2 Mycothiol (reduced) <-> 2 Reduced glutathione + Mycothiol (oxidized - dimer)  (cytosol)
   Genes: WP_063935243.1

Genes: WP_061915533.1, WP_061915614.1, WP_063935101.1, WP_061915057.1, WP_061228687.1, WP_063935243.1